# Protein homeostasis > ubiquitin-proteasome system > ubiquitin-fold protein conjugation > Cullin-based ubiquitylation complexes > SKP1-CUL1-FBX (SCF) E3 ubiquitin ligase complexes > F-BOX substrate adaptor activities

Organism: Asparagus officinalis
Source: MapMan bin assignment (PLAZA 5.0)

Protein homeostasis > ubiquitin-proteasome system > ubiquitin-fold protein conjugation > Cullin-based ubiquitylation complexes > SKP1-CUL1-FBX (SCF) E3 ubiquitin ligase complexes > F-BOX substrate adaptor activities > substrate adaptor (EDL) (3):
- evm.TU.AsparagusV1_07.3018.V1.1
- evm.TU.AsparagusV1_07.796.V1.1
- evm.TU.AsparagusV1_08.1408.V1.1

Protein homeostasis > ubiquitin-proteasome system > ubiquitin-fold protein conjugation > Cullin-based ubiquitylation complexes > SKP1-CUL1-FBX (SCF) E3 ubiquitin ligase complexes > F-BOX substrate adaptor activities > substrate adaptor (FBX) (38):
evm.TU.AsparagusV1_01.141.V1.1 evm.TU.AsparagusV1_01.21.V1.1 evm.TU.AsparagusV1_01.504.V1.1 evm.TU.AsparagusV1_02.1272.V1.1 evm.TU.AsparagusV1_02.1965.V1.1 evm.TU.AsparagusV1_02.491.V1.1 evm.TU.AsparagusV1_03.2715.V1.1 evm.TU.AsparagusV1_03.842.V1.1 evm.TU.AsparagusV1_04.2356.V1.1 evm.TU.AsparagusV1_04.2529.V1.1 evm.TU.AsparagusV1_04.2920.V1.1 evm.TU.AsparagusV1_04.43.V1.1 evm.TU.AsparagusV1_04.643.V1.1 evm.TU.AsparagusV1_05.1416.V1.1 evm.TU.AsparagusV1_05.2851.V1.1 evm.TU.AsparagusV1_05.3074.V1.1 evm.TU.AsparagusV1_05.3229.V1.1 evm.TU.AsparagusV1_05.3530.V1.1 evm.TU.AsparagusV1_06.302.V1.1 evm.TU.AsparagusV1_06.305.V1.1 evm.TU.AsparagusV1_07.1620.V1.1 evm.TU.AsparagusV1_07.1724.V1.1 evm.TU.AsparagusV1_07.195.V1.1 evm.TU.AsparagusV1_07.2659.V1.1 evm.TU.AsparagusV1_08.1456.V1.1
evm.TU.AsparagusV1_08.2514.V1.1 evm.TU.AsparagusV1_08.3049.V1.1 evm.TU.AsparagusV1_08.3247.V1.1 evm.TU.AsparagusV1_08.61.V1.1 evm.TU.AsparagusV1_09.957.V1.1 evm.TU.AsparagusV1_10.1193.V1.1 evm.TU.AsparagusV1_10.1531.V1.1 evm.TU.AsparagusV1_10.183.V1.1 evm.TU.AsparagusV1_10.36.V1.1 evm.TU.AsparagusV1_Unassigned.1051.V1.1 evm.TU.AsparagusV1_Unassigned.341.V1.1 evm.TU.AsparagusV1_Unassigned.488.V1.1 evm.TU.AsparagusV1_Unassigned.815.V1.1

Protein homeostasis > ubiquitin-proteasome system > ubiquitin-fold protein conjugation > Cullin-based ubiquitylation complexes > SKP1-CUL1-FBX (SCF) E3 ubiquitin ligase complexes > F-BOX substrate adaptor activities > substrate adaptor (RAE-like) (1):
- evm.TU.AsparagusV1_02.2146.V1.1

Identifier: 19.2.2.8.1.4
Parent bin: Protein homeostasis > ubiquitin-proteasome system > ubiquitin-fold protein conjugation > Cullin-based ubiquitylation complexes > SKP1-CUL1-FBX (SCF) E3 ubiquitin ligase complexes
Child terms with annotated genes: Protein homeostasis > ubiquitin-proteasome system > ubiquitin-fold protein conjugation > Cullin-based ubiquitylation complexes > SKP1-CUL1-FBX (SCF) E3 ubiquitin ligase complexes > F-BOX substrate adaptor activities > substrate adaptor (EDL) (3); Protein homeostasis > ubiquitin-proteasome system > ubiquitin-fold protein conjugation > Cullin-based ubiquitylation complexes > SKP1-CUL1-FBX (SCF) E3 ubiquitin ligase complexes > F-BOX substrate adaptor activities > substrate adaptor (FBX) (38); Protein homeostasis > ubiquitin-proteasome system > ubiquitin-fold protein conjugation > Cullin-based ubiquitylation complexes > SKP1-CUL1-FBX (SCF) E3 ubiquitin ligase complexes > F-BOX substrate adaptor activities > substrate adaptor (RAE-like) (1)
